Organism: Humulus lupulus
Source: PlantRegMap
Method: promoter scan with the factor's binding motif, no further support

Genes with the motif in their promoter (501):
HL.SW.v1.0.G000177, HL.SW.v1.0.G000205, HL.SW.v1.0.G000231, HL.SW.v1.0.G000238, HL.SW.v1.0.G000261, HL.SW.v1.0.G000311, HL.SW.v1.0.G000321, HL.SW.v1.0.G000324, HL.SW.v1.0.G000347, HL.SW.v1.0.G000490, HL.SW.v1.0.G000619, HL.SW.v1.0.G000649, HL.SW.v1.0.G000676, HL.SW.v1.0.G000702, HL.SW.v1.0.G001020, HL.SW.v1.0.G001042, HL.SW.v1.0.G001374, HL.SW.v1.0.G001402, HL.SW.v1.0.G001557, HL.SW.v1.0.G001668, HL.SW.v1.0.G001711, HL.SW.v1.0.G001824, HL.SW.v1.0.G001966, HL.SW.v1.0.G001967, HL.SW.v1.0.G002037,
HL.SW.v1.0.G002046, HL.SW.v1.0.G002064, HL.SW.v1.0.G002092, HL.SW.v1.0.G002125, HL.SW.v1.0.G002147, HL.SW.v1.0.G002153, HL.SW.v1.0.G002365, HL.SW.v1.0.G002707, HL.SW.v1.0.G002747, HL.SW.v1.0.G002835, HL.SW.v1.0.G003043, HL.SW.v1.0.G003174, HL.SW.v1.0.G003373, HL.SW.v1.0.G003424, HL.SW.v1.0.G003451, HL.SW.v1.0.G003512, HL.SW.v1.0.G003534, HL.SW.v1.0.G003556, HL.SW.v1.0.G003557, HL.SW.v1.0.G003590, HL.SW.v1.0.G003660, HL.SW.v1.0.G003696, HL.SW.v1.0.G003807, HL.SW.v1.0.G003830, HL.SW.v1.0.G003923,
HL.SW.v1.0.G003955, HL.SW.v1.0.G003981, HL.SW.v1.0.G004009, HL.SW.v1.0.G004089, HL.SW.v1.0.G004154, HL.SW.v1.0.G004263, HL.SW.v1.0.G004380, HL.SW.v1.0.G004633, HL.SW.v1.0.G004683, HL.SW.v1.0.G004733, HL.SW.v1.0.G004756, HL.SW.v1.0.G004776, HL.SW.v1.0.G004888, HL.SW.v1.0.G005009, HL.SW.v1.0.G005031, HL.SW.v1.0.G005163, HL.SW.v1.0.G005188, HL.SW.v1.0.G005211, HL.SW.v1.0.G005233, HL.SW.v1.0.G005268, HL.SW.v1.0.G005300, HL.SW.v1.0.G005509, HL.SW.v1.0.G005666, HL.SW.v1.0.G005696, HL.SW.v1.0.G005834,
HL.SW.v1.0.G005838, HL.SW.v1.0.G005982, HL.SW.v1.0.G005995, HL.SW.v1.0.G006149, HL.SW.v1.0.G006174, HL.SW.v1.0.G006373, HL.SW.v1.0.G006407, HL.SW.v1.0.G006501, HL.SW.v1.0.G006524, HL.SW.v1.0.G006604, HL.SW.v1.0.G006696, HL.SW.v1.0.G006839, HL.SW.v1.0.G006860, HL.SW.v1.0.G006895, HL.SW.v1.0.G007090, HL.SW.v1.0.G007243, HL.SW.v1.0.G007259, HL.SW.v1.0.G007280, HL.SW.v1.0.G007282, HL.SW.v1.0.G007456, HL.SW.v1.0.G007482, HL.SW.v1.0.G007497, HL.SW.v1.0.G007526, HL.SW.v1.0.G007583, HL.SW.v1.0.G007633,
HL.SW.v1.0.G007674, HL.SW.v1.0.G007720, HL.SW.v1.0.G007725, HL.SW.v1.0.G007835, HL.SW.v1.0.G008075, HL.SW.v1.0.G008439, HL.SW.v1.0.G008644, HL.SW.v1.0.G008694, HL.SW.v1.0.G008700, HL.SW.v1.0.G008738, HL.SW.v1.0.G008875, HL.SW.v1.0.G008892, HL.SW.v1.0.G008954, HL.SW.v1.0.G008973, HL.SW.v1.0.G009295, HL.SW.v1.0.G009375, HL.SW.v1.0.G009376, HL.SW.v1.0.G009380, HL.SW.v1.0.G009393, HL.SW.v1.0.G009653, HL.SW.v1.0.G009972, HL.SW.v1.0.G009999, HL.SW.v1.0.G010287, HL.SW.v1.0.G010395, HL.SW.v1.0.G010445,
HL.SW.v1.0.G010561, HL.SW.v1.0.G010595, HL.SW.v1.0.G010647, HL.SW.v1.0.G010663, HL.SW.v1.0.G011070, HL.SW.v1.0.G011094, HL.SW.v1.0.G011222, HL.SW.v1.0.G011471, HL.SW.v1.0.G011597, HL.SW.v1.0.G011625, HL.SW.v1.0.G011633, HL.SW.v1.0.G011748, HL.SW.v1.0.G011806, HL.SW.v1.0.G011886, HL.SW.v1.0.G012273, HL.SW.v1.0.G012279, HL.SW.v1.0.G012387, HL.SW.v1.0.G012443, HL.SW.v1.0.G012580, HL.SW.v1.0.G012588, HL.SW.v1.0.G012708, HL.SW.v1.0.G012846, HL.SW.v1.0.G012908, HL.SW.v1.0.G012922, HL.SW.v1.0.G012968,
HL.SW.v1.0.G012974, HL.SW.v1.0.G013071, HL.SW.v1.0.G013203, HL.SW.v1.0.G013300, HL.SW.v1.0.G013310, HL.SW.v1.0.G013395, HL.SW.v1.0.G013432, HL.SW.v1.0.G013814, HL.SW.v1.0.G013827, HL.SW.v1.0.G013848, HL.SW.v1.0.G013976, HL.SW.v1.0.G013993, HL.SW.v1.0.G014226, HL.SW.v1.0.G014227, HL.SW.v1.0.G014281, HL.SW.v1.0.G014420, HL.SW.v1.0.G014511, HL.SW.v1.0.G014686, HL.SW.v1.0.G014809, HL.SW.v1.0.G014872, HL.SW.v1.0.G014891, HL.SW.v1.0.G014918, HL.SW.v1.0.G015079, HL.SW.v1.0.G015084, HL.SW.v1.0.G015312,
HL.SW.v1.0.G015361, HL.SW.v1.0.G015384, HL.SW.v1.0.G015405, HL.SW.v1.0.G015709, HL.SW.v1.0.G015718, HL.SW.v1.0.G015987, HL.SW.v1.0.G016301, HL.SW.v1.0.G016302, HL.SW.v1.0.G016324, HL.SW.v1.0.G016353, HL.SW.v1.0.G016740, HL.SW.v1.0.G017353, HL.SW.v1.0.G017416, HL.SW.v1.0.G017553, HL.SW.v1.0.G017605, HL.SW.v1.0.G017625, HL.SW.v1.0.G017628, HL.SW.v1.0.G017702, HL.SW.v1.0.G017711, HL.SW.v1.0.G017964, HL.SW.v1.0.G017980, HL.SW.v1.0.G018016, HL.SW.v1.0.G018022, HL.SW.v1.0.G018085, HL.SW.v1.0.G018133,
HL.SW.v1.0.G018152, HL.SW.v1.0.G018173, HL.SW.v1.0.G018182, HL.SW.v1.0.G018321, HL.SW.v1.0.G018395, HL.SW.v1.0.G018529, HL.SW.v1.0.G018533, HL.SW.v1.0.G018747, HL.SW.v1.0.G018836, HL.SW.v1.0.G018893, HL.SW.v1.0.G018924, HL.SW.v1.0.G018957, HL.SW.v1.0.G019114, HL.SW.v1.0.G019191, HL.SW.v1.0.G019431, HL.SW.v1.0.G019439, HL.SW.v1.0.G019541, HL.SW.v1.0.G019548, HL.SW.v1.0.G019626, HL.SW.v1.0.G019683, HL.SW.v1.0.G019733, HL.SW.v1.0.G020040, HL.SW.v1.0.G020062, HL.SW.v1.0.G020201, HL.SW.v1.0.G020243,
HL.SW.v1.0.G020263, HL.SW.v1.0.G020318, HL.SW.v1.0.G020330, HL.SW.v1.0.G020340, HL.SW.v1.0.G020349, HL.SW.v1.0.G020540, HL.SW.v1.0.G020657, HL.SW.v1.0.G020694, HL.SW.v1.0.G020733, HL.SW.v1.0.G020819, HL.SW.v1.0.G020854, HL.SW.v1.0.G020905, HL.SW.v1.0.G020959, HL.SW.v1.0.G021022, HL.SW.v1.0.G021207, HL.SW.v1.0.G021367, HL.SW.v1.0.G021628, HL.SW.v1.0.G021717, HL.SW.v1.0.G021826, HL.SW.v1.0.G021891, HL.SW.v1.0.G021901, HL.SW.v1.0.G022046, HL.SW.v1.0.G022050, HL.SW.v1.0.G022150, HL.SW.v1.0.G022241,
HL.SW.v1.0.G022330, HL.SW.v1.0.G022595, HL.SW.v1.0.G023002, HL.SW.v1.0.G023186, HL.SW.v1.0.G023249, HL.SW.v1.0.G023368, HL.SW.v1.0.G023435, HL.SW.v1.0.G023541, HL.SW.v1.0.G023627, HL.SW.v1.0.G024029, HL.SW.v1.0.G024123, HL.SW.v1.0.G024369, HL.SW.v1.0.G024378, HL.SW.v1.0.G024442, HL.SW.v1.0.G024443, HL.SW.v1.0.G024492, HL.SW.v1.0.G024569, HL.SW.v1.0.G024592, HL.SW.v1.0.G024609, HL.SW.v1.0.G024850, HL.SW.v1.0.G024904, HL.SW.v1.0.G024955, HL.SW.v1.0.G025000, HL.SW.v1.0.G025004, HL.SW.v1.0.G025090,
HL.SW.v1.0.G025289, HL.SW.v1.0.G025295, HL.SW.v1.0.G025327, HL.SW.v1.0.G025359, HL.SW.v1.0.G025430, HL.SW.v1.0.G025450, HL.SW.v1.0.G025486, HL.SW.v1.0.G025530, HL.SW.v1.0.G025556, HL.SW.v1.0.G025759, HL.SW.v1.0.G026065, HL.SW.v1.0.G026404, HL.SW.v1.0.G026416, HL.SW.v1.0.G026537, HL.SW.v1.0.G026691, HL.SW.v1.0.G026692, HL.SW.v1.0.G026936, HL.SW.v1.0.G027027, HL.SW.v1.0.G027061, HL.SW.v1.0.G027155, HL.SW.v1.0.G027287, HL.SW.v1.0.G027328, HL.SW.v1.0.G027363, HL.SW.v1.0.G027410, HL.SW.v1.0.G027433,
HL.SW.v1.0.G027482, HL.SW.v1.0.G027497, HL.SW.v1.0.G027568, HL.SW.v1.0.G027580, HL.SW.v1.0.G027813, HL.SW.v1.0.G027898, HL.SW.v1.0.G028102, HL.SW.v1.0.G028107, HL.SW.v1.0.G028292, HL.SW.v1.0.G028330, HL.SW.v1.0.G028421, HL.SW.v1.0.G028775, HL.SW.v1.0.G028815, HL.SW.v1.0.G028866, HL.SW.v1.0.G028905, HL.SW.v1.0.G028956, HL.SW.v1.0.G029014, HL.SW.v1.0.G029324, HL.SW.v1.0.G029417, HL.SW.v1.0.G029420, HL.SW.v1.0.G029669, HL.SW.v1.0.G029743, HL.SW.v1.0.G029745, HL.SW.v1.0.G029746, HL.SW.v1.0.G029770,
HL.SW.v1.0.G029985, HL.SW.v1.0.G029986, HL.SW.v1.0.G030072, HL.SW.v1.0.G030128, HL.SW.v1.0.G030164, HL.SW.v1.0.G030168, HL.SW.v1.0.G030302, HL.SW.v1.0.G030371, HL.SW.v1.0.G030380, HL.SW.v1.0.G030388, HL.SW.v1.0.G030637, HL.SW.v1.0.G030745, HL.SW.v1.0.G030854, HL.SW.v1.0.G030859, HL.SW.v1.0.G031075, HL.SW.v1.0.G031148, HL.SW.v1.0.G031248, HL.SW.v1.0.G031386, HL.SW.v1.0.G031427, HL.SW.v1.0.G031501, HL.SW.v1.0.G031629, HL.SW.v1.0.G031632, HL.SW.v1.0.G031653, HL.SW.v1.0.G031662, HL.SW.v1.0.G031667,
HL.SW.v1.0.G031695, HL.SW.v1.0.G031756, HL.SW.v1.0.G031780, HL.SW.v1.0.G031838, HL.SW.v1.0.G031889, HL.SW.v1.0.G032074, HL.SW.v1.0.G032194, HL.SW.v1.0.G032338, HL.SW.v1.0.G032568, HL.SW.v1.0.G032650, HL.SW.v1.0.G032804, HL.SW.v1.0.G032823, HL.SW.v1.0.G032842, HL.SW.v1.0.G032876, HL.SW.v1.0.G032945, HL.SW.v1.0.G033062, HL.SW.v1.0.G033145, HL.SW.v1.0.G033480, HL.SW.v1.0.G033524, HL.SW.v1.0.G033561, HL.SW.v1.0.G033580, HL.SW.v1.0.G033581, HL.SW.v1.0.G033623, HL.SW.v1.0.G033696, HL.SW.v1.0.G034023,
HL.SW.v1.0.G034108, HL.SW.v1.0.G034234, HL.SW.v1.0.G034295, HL.SW.v1.0.G034505, HL.SW.v1.0.G034735, HL.SW.v1.0.G034742, HL.SW.v1.0.G034769, HL.SW.v1.0.G034864, HL.SW.v1.0.G034939, HL.SW.v1.0.G035076, HL.SW.v1.0.G035129, HL.SW.v1.0.G035153, HL.SW.v1.0.G035380, HL.SW.v1.0.G035454, HL.SW.v1.0.G035512, HL.SW.v1.0.G035717, HL.SW.v1.0.G035751, HL.SW.v1.0.G035764, HL.SW.v1.0.G035766, HL.SW.v1.0.G035828, HL.SW.v1.0.G036207, HL.SW.v1.0.G036626, HL.SW.v1.0.G036970, HL.SW.v1.0.G037001, HL.SW.v1.0.G037084,
HL.SW.v1.0.G037217, HL.SW.v1.0.G037241, HL.SW.v1.0.G037437, HL.SW.v1.0.G037681, HL.SW.v1.0.G037692, HL.SW.v1.0.G037820, HL.SW.v1.0.G037829, HL.SW.v1.0.G037985, HL.SW.v1.0.G038187, HL.SW.v1.0.G038372, HL.SW.v1.0.G038418, HL.SW.v1.0.G038504, HL.SW.v1.0.G038555, HL.SW.v1.0.G038602, HL.SW.v1.0.G038661, HL.SW.v1.0.G038665, HL.SW.v1.0.G038732, HL.SW.v1.0.G038782, HL.SW.v1.0.G038914, HL.SW.v1.0.G038921, HL.SW.v1.0.G039026, HL.SW.v1.0.G039056, HL.SW.v1.0.G039057, HL.SW.v1.0.G039283, HL.SW.v1.0.G039319,
HL.SW.v1.0.G039471, HL.SW.v1.0.G039539, HL.SW.v1.0.G039593, HL.SW.v1.0.G039752, HL.SW.v1.0.G039845, HL.SW.v1.0.G040059, HL.SW.v1.0.G040081, HL.SW.v1.0.G040408, HL.SW.v1.0.G040489, HL.SW.v1.0.G040634, HL.SW.v1.0.G040818, HL.SW.v1.0.G041283, HL.SW.v1.0.G041364, HL.SW.v1.0.G041425, HL.SW.v1.0.G041552, HL.SW.v1.0.G041726, HL.SW.v1.0.G041790, HL.SW.v1.0.G041871, HL.SW.v1.0.G042062, HL.SW.v1.0.G042202, HL.SW.v1.0.G042402, HL.SW.v1.0.G042420, HL.SW.v1.0.G042478, HL.SW.v1.0.G042546, HL.SW.v1.0.G042550,
HL.SW.v1.0.G042649, HL.SW.v1.0.G042869, HL.SW.v1.0.G043035, HL.SW.v1.0.G043238, HL.SW.v1.0.G043294, HL.SW.v1.0.G043358, HL.SW.v1.0.G043483, HL.SW.v1.0.G043514, HL.SW.v1.0.G043633, HL.SW.v1.0.G043684, HL.SW.v1.0.G043746, HL.SW.v1.0.G043806, HL.SW.v1.0.G043874, HL.SW.v1.0.G043875, HL.SW.v1.0.G043892, HL.SW.v1.0.G043962, HL.SW.v1.0.G044036, HL.SW.v1.0.G044277, HL.SW.v1.0.G044330, HL.SW.v1.0.G044358, HL.SW.v1.0.G044416, HL.SW.v1.0.G044422, HL.SW.v1.0.G044423, HL.SW.v1.0.G044434, HL.SW.v1.0.G044490,
HL.SW.v1.0.G044547, HL.SW.v1.0.G044548, HL.SW.v1.0.G044706, HL.SW.v1.0.G044868, HL.SW.v1.0.G045026, HL.SW.v1.0.G045170, HL.SW.v1.0.G045241, HL.SW.v1.0.G045283, HL.SW.v1.0.G045324, HL.SW.v1.0.G045425, HL.SW.v1.0.G045474, HL.SW.v1.0.G045559, HL.SW.v1.0.G045572, HL.SW.v1.0.G045770, HL.SW.v1.0.G045795, HL.SW.v1.0.G045829, HL.SW.v1.0.G045830, HL.SW.v1.0.G045855, HL.SW.v1.0.G045948, HL.SW.v1.0.G046016, HL.SW.v1.0.G046074, HL.SW.v1.0.G046204, HL.SW.v1.0.G046215, HL.SW.v1.0.G046397, HL.SW.v1.0.G046452,
HL.SW.v1.0.G046728

Regulon: HL.SW.v1.0.G045775 targets
